GPCR ligand binding

Organism: Dictyostelium discoideum
Source: Reactome R-DDI-500792

Inferred computationally, by protein orthology, from the curated human pathway; names of forms and residue numbers follow that pathway's proteins.

Evidence (PubMed): 12761335, 15251227, 12688373

Part of: Signaling by GPCR
Sub-pathways:
- Class C/3 (Metabotropic glutamate/pheromone receptors)
- Class A/1 (Rhodopsin-like receptors)

Participating genes (sub-pathways included) (6): DDB_G0271516, DDB_G0275547, DDB_G0284367, grlE, grlP, grlQ